16bestgem Chordaria linearis: guanosine nucleotides degradation III
Organism: Chordaria linearis
3 reactions and 17 genes.

1. Guanine aminohydrolase (GUANINE-DEAMINASE-RXN)
   H+ + H2O + guanine -> ammonium + xanthine  (cytosol)
   Genes: (C_linearis_contig157_3494_1) or (C_linearis_contig81_15954_1) or (C_linearis_contig11_1327_1)

2. xanthine:NAD+ oxidoreductase (RXN0-901)
   xanthine + NAD+ + H2O <-> urate + NADH + H+  (cytosol)
   Genes: (C_linearis_contig94_16951_1) or (C_linearis_contig94_16956_1) or (C_linearis_contig23_5790_1)

3. Guanosine 5'-monophosphate phosphohydrolase (RXN-7609)
   GMP + H2O -> guanosine + phosphate  (cytosol)
   Genes: (C_linearis_contig103_855_1) or (C_linearis_contig19_4578_1) or (C_linearis_contig11_1213_1) or (C_linearis_contig15_3262_1) or (C_linearis_contig13_2396_1) or (C_linearis_contig100_686_1) or (C_linearis_contig6_13190_1) or (C_linearis_contig7_14396_1) or (C_linearis_contig15_3178_1 and C_linearis_contig27_6821_1) or (C_linearis_contig14_2739_1)